A KEGG organism pathway
Organism: Streptococcus salivarius CCHSS3 (Prokaryotes > Bacteria > Bacilli > Streptococcus)
Projected from a reference pathway through KEGG orthologs, so not all of it need apply to this organism.

Reactions:
* L-Selenocysteine => L-Alanine + Hydrogen selenide. L-Selenocysteine + Reduced acceptor <=> Hydrogen selenide + L-Alanine + Acceptor (R03599, EC 4.4.1.16). Catalysed by cysteine desulfurase / selenocysteine lyase: csd (SALIVB_0198).
* L-Selenocysteine => L-Selenocystathionine. O-Phosphorylhomoserine + L-Selenocysteine <=> L-Selenocystathionine + Orthophosphate (R04944, EC 2.5.1.48). Catalysed by cystathionine gamma-synthase: metB (SALIVB_0349).
* L-Selenocystathionine => Selenohomocysteine. L-Selenocystathionine + H2O <=> Selenohomocysteine + Ammonia + Pyruvate (R04941, EC 4.4.1.13). Catalysed by cysteine-S-conjugate beta-lyase: patB (SALIVB_0350).
* Selenohomocysteine => L-Selenomethionine. Selenohomocysteine + 5-Methyltetrahydropteroyltri-L-glutamate <=> L-Selenomethionine + Tetrahydropteroyltri-L-glutamate (R09365, EC 2.1.1.14). Catalysed by 5-methyltetrahydropteroyltriglutamate--homocysteine methyltransferase: metE (SALIVB_0852).
* L-Selenomethionine => Selenomethionyl-tRNA(Met). ATP + L-Selenomethionine + tRNA(Met) <=> AMP + Diphosphate + Selenomethionyl-tRNA(Met) (R04773, EC 6.1.1.10). Catalysed by methionyl-tRNA synthetase: metG (SALIVB_0443).
* L-Selenocysteine => L-Selenocystathionine. O-Succinyl-L-homoserine + L-Selenocysteine <=> L-Selenocystathionine + Succinate (R04946, EC 2.5.1.48). Catalysed by cystathionine gamma-synthase: metB.
* Selenite => Hydrogen selenide. Hydrogen selenide + 3 NADP+ + 3 H2O <=> Selenite + 3 NADPH + 5 H+ (R03596, EC 1.8.1.9). Catalysed by thioredoxin reductase (NADPH): trxB1 (SALIVB_1768).
* Methylselenic acid => Methaneselenol. 2 NADPH + 2 H+ + Methylselenic acid <=> 2 NADP+ + 2 H2O + Methaneselenol (R09372, EC 1.8.1.9). Catalysed by thioredoxin reductase (NADPH): trxB1.

The pathway described above: Selenocompound metabolism - Streptococcus salivarius CCHSS3
KEGG pathway ssr00450
Class: Metabolism > Metabolism of other amino acids
